# Epithelial cell signaling in Helicobacter pylori infection - Campylobacter peloridis
KEGG pathway cpel05120
Organism: Campylobacter peloridis (Prokaryotes > Bacteria > Campylobacterota > Campylobacter)
The steps and any description are KEGG's general ones. This genome's genes are matched to them by orthology.
Class: Human Diseases > Infectious disease: bacterial

## Genes
* CPEL_a30: conjugal transfer protein VirB11 [K03196; EC 7.4.2.8]
* CPEL_1108: collagenase-like peptidase, U32 family [K08303; EC 3.4.-.-]
